Gut microbiome atlas model msp_1118: Selenocompound metabolism
Organism: unclassified Lachnospiraceae (metagenomic species pangenome msp_1118)
3 reactions.
The model file names no subsystems; reactions are grouped by the subsystem or pathway that their identifiers have in BiGG, VMH, KEGG or MetaCyc, so a group may be only a fragment of its pathway.

- H2O + Selenomethionine <=> NH3 + 2-Oxobutyrate + Methaneselenol in the cytosol. Selenomethionine methanethiol-lyase (deaminating) (EC 4.4.1.11), no gene assigned.
- ATP + Selenate <=> PPi + Adenylylselenate in the cytosol. ATP:sulfate adenylyltransferase (EC 2.7.7.4), no gene assigned.
- 3 NADPH + 3 H+ + Selenite => 3 H2O + 3 NADP + Selenide in the cytosol. Hydrogen selenide:NADP+ oxidoreductase (EC 1.8.1.-), no gene assigned.